Organism: Secale cereale
Source: MapMan bin assignment (PLAZA 5.0)

Genes assigned to this bin (1):
- GWHGASIY013905

MapMan bin: RNA processing > organelle machinery > RNA modification > C-to-U RNA editing > PPR-type RNA editing factor activities > RNA editing factor (DEK36)
Identifier: 16.11.3.3.4.36
Parent bin: RNA processing > organelle machinery > RNA modification > C-to-U RNA editing > PPR-type RNA editing factor activities
